D-ribose degradation in Breznakiella homolactica

Class: Carbohydrate metabolism. Proteins placed by automatic annotation (unreviewed entries).

Sub-pathway: D-ribose 5-phosphate from beta-D-ribopyranose
Step 1 of 2: D-ribose pyranase (EC 5.4.99.62). Genes: rbsD (JFL75_00180, A0A7T7XN19)
  beta-D-ribopyranose = beta-D-ribofuranose [RHEA:25432]
Step 2 of 2: ribokinase (EC 2.7.1.15). Genes: rbsK (JFL75_00185, A0A7T7XN28), rbsK (JFL75_06650, A0A7T7XQE7)
  D-ribose + ATP = D-ribose 5-phosphate + ADP + H(+) [RHEA:13697]
